Histidine metabolism - Hippoglossus hippoglossus (Atlantic halibut)
KEGG pathway hhip00340
Organism: Hippoglossus hippoglossus (Atlantic halibut) (Eukaryotes > Animals > Fishes > other Teleostei)
Derived from the reference map by orthology, which does not show that the pathway is active here.
Class: Metabolism > Amino acid metabolism

[Histidine degradation, histidine => N-formiminoglutamate => glutamate (module M00045, complete in this genome)]
Step 1: L-Histidine => Urocanate. L-Histidine <=> Urocanate + Ammonia (R01168, EC 4.3.1.3). Catalysed by histidine ammonia-lyase: hal (117763616).
Step 2: Urocanate => 4-Imidazolone-5-propanoate. 4-Imidazolone-5-propanoate <=> Urocanate + H2O (R02914, EC 4.2.1.49). Catalysed by urocanate hydratase: uroc1 (117761470).
Step 3: 4-Imidazolone-5-propanoate => N-Formimino-L-glutamate. 4-Imidazolone-5-propanoate + H2O <=> N-Formimino-L-glutamate (R02288, EC 3.5.2.7). Catalysed by imidazolonepropionase: amdhd1 (117757143).
Step 4: N-Formimino-L-glutamate => N-Formyl-L-glutamate. Reaction R02286. No gene is listed for this step.
Step 5: N-Formyl-L-glutamate => L-Glutamate. Reaction R00525. No gene is listed for this step.
* Alternative to steps 4-5: N-Formimino-L-glutamate <=> L-Glutamate. 5-Formiminotetrahydrofolate + L-Glutamate <=> Tetrahydrofolate + N-Formimino-L-glutamate (R02287, EC 2.1.2.5). Catalysed by glutamate formiminotransferase / formiminotetrahydrofolate cyclodeaminase: ftcd (117772905).

[Further reactions]
* Imidazole-4-acetaldehyde => Imidazole-4-acetate. Imidazole-4-acetaldehyde + NAD+ + H2O <=> Imidazole-4-acetate + NADH + H+ (R04065, EC 1.2.1.3). Catalysed by aldehyde dehydrogenase (NAD+): aldh16a1 (117766166), 117773416, aldh3a2b (117774509), 117776925; aldehyde dehydrogenase family 9 member A1: aldh9a1a.1 (117759770), aldh9a1b (117778156); aldehyde dehydrogenase family 7 member A1: aldh7a1 (117760379).
* N-Formyl-L-aspartate => L-Aspartate. N-Formyl-L-aspartate + H2O <=> Formate + L-Aspartate (R00526, EC 3.5.1.15). Catalysed by aspartoacylase: aspa (117774055).
* Carnosine => L-Histidine. Carnosine + H2O <=> beta-Alanine + L-Histidine (R01166, EC 3.4.13.18). Catalysed by cytosolic nonspecific dipeptidase: 117770608, 117770609.
* L-Histidine => Histamine. L-Histidine <=> Histamine + CO2 (R01167, EC 4.1.1.22). Catalysed by histidine decarboxylase: hdc (117754192).
* Histamine => Imidazole-4-acetaldehyde. Histamine + Oxygen + H2O <=> Imidazole-4-acetaldehyde + Ammonia + Hydrogen peroxide (R02150, EC 1.4.3.22). Catalysed by diamine oxidase: aoc1 (117753890).
* Histamine => N-Methylhistamine. S-Adenosyl-L-methionine + Histamine <=> S-Adenosyl-L-homocysteine + N-Methylhistamine (R02155, EC 2.1.1.8). Catalysed by histamine N-methyltransferase: 117754829.
* N-Methylhistamine => Methylimidazole acetaldehyde. N-Methylhistamine + H2O + Oxygen <=> Methylimidazole acetaldehyde + Ammonia + Hydrogen peroxide (R04674, EC 1.4.3.22, 1.4.3.4). Catalysed by monoamine oxidase: 117772055; diamine oxidase: aoc1.
* Methylimidazole acetaldehyde => Methylimidazoleacetic acid. Methylimidazole acetaldehyde + NAD+ + H2O <=> Methylimidazoleacetic acid + NADH + H+ (R04996, EC 1.2.1.5). Catalysed by aldehyde dehydrogenase (NAD(P)+): aldh3b1 (117766891), aldh3b4 (117768079).
* Carnosine => beta-Alanyl-N(pi)-methyl-L-histidine. S-Adenosyl-L-methionine + Carnosine <=> S-Adenosyl-L-homocysteine + beta-Alanyl-N(pi)-methyl-L-histidine (R02144, EC 2.1.1.22). Catalysed by carnosine N-methyltransferase: carnmt1 (117768277).

[Modules complete in this genome]
* Histidine degradation, histidine => N-formiminoglutamate => glutamate (M00045)
